UMP biosynthesis via de novo pathway in Aquicella lusitana

Class: Pyrimidine metabolism. Proteins placed by automatic annotation (unreviewed entries).

Sub-pathway: (S)-dihydroorotate from bicarbonate
Step 1 of 3: carbamoyl-phosphate synthase (glutamine-hydrolyzing) (EC 6.3.5.5); glutaminase (EC 3.5.1.2). Genes: carA (C8D86_1209, A0A370GDY8)
  hydrogencarbonate + L-glutamine + 2 ATP + H2O = carbamoyl phosphate + L-glutamate + 2 ADP + phosphate + 2 H(+) [RHEA:18633]
  L-glutamine + H2O = L-glutamate + NH4(+) [RHEA:15889]
Step 2 of 3: aspartate carbamoyltransferase (EC 2.1.3.2). Genes: pyrB (C8D86_1207, A0A370GC77)
  carbamoyl phosphate + L-aspartate = N-carbamoyl-L-aspartate + phosphate + H(+) [RHEA:20013]

Sub-pathway: orotate from (S)-dihydroorotate (quinone route)
Step 1 of 1: dihydroorotate dehydrogenase (quinone) (EC 1.3.5.2). Genes: pyrD (C8D86_12424, A0A370GC93)
  (S)-dihydroorotate + a quinone = orotate + a quinol [RHEA:30187]

Sub-pathway: UMP from orotate
Step 1 of 2: orotate phosphoribosyltransferase (EC 2.4.2.10). Genes: pyrE (C8D86_12010, A0A370GDK6)
  orotidine 5'-phosphate + diphosphate = orotate + 5-phospho-alpha-D-ribose 1-diphosphate [RHEA:10380]
Step 2 of 2: orotidine-5'-phosphate decarboxylase (EC 4.1.1.23). Genes: C8D86_12011 (A0A370GC67)
  orotidine 5'-phosphate + H(+) = UMP + CO2 [RHEA:11596]
